Photosynthesis > photophosphorylation > photosystem I > assembly and maintenance
Helianthus annuus, MapMan bin assignment (PLAZA 5.0)

Identifier: 1.1.4.3
Parent bin: Photosynthesis > photophosphorylation > photosystem I
Child terms with annotated genes: Photosynthesis > photophosphorylation > photosystem I > assembly and maintenance > assembly factor (HCF101) (1); Photosynthesis > photophosphorylation > photosystem I > assembly and maintenance > assembly factor (PPD1) (1); Photosynthesis > photophosphorylation > photosystem I > assembly and maintenance > assembly factor (YCF3) (12); Photosynthesis > photophosphorylation > photosystem I > assembly and maintenance > assembly factor (YCF4) (14); Photosynthesis > photophosphorylation > photosystem I > assembly and maintenance > assembly factor (PYG7) (1); Photosynthesis > photophosphorylation > photosystem I > assembly and maintenance > assembly factor (Y3IP1) (1); Photosynthesis > photophosphorylation > photosystem I > assembly and maintenance > assembly factor (PSA2) (1); Photosynthesis > photophosphorylation > photosystem I > assembly and maintenance > assembly factor (PSA3) (1)

Photosynthesis > photophosphorylation > photosystem I > assembly and maintenance > assembly factor (HCF101) (1):
- HanXRQChr05g0137991

Photosynthesis > photophosphorylation > photosystem I > assembly and maintenance > assembly factor (PPD1) (1):
HanXRQChr09g0247441

Photosynthesis > photophosphorylation > photosystem I > assembly and maintenance > assembly factor (YCF3) (12):
HanXRQChr02g0041451, HanXRQChr02g0044971, HanXRQChr04g0099361, HanXRQChr07g0201031, HanXRQChr08g0210281, HanXRQChr10g0289191, HanXRQChr11g0326711, HanXRQChr11g0332831, HanXRQChr13g0413551, HanXRQChr14g0430581, HanXRQChr14g0460931, HanXRQCPg0579921

Photosynthesis > photophosphorylation > photosystem I > assembly and maintenance > assembly factor (YCF4) (14):
- HanXRQChr01g0020361
- HanXRQChr02g0041571
- HanXRQChr08g0210351
- HanXRQChr09g0257581
- HanXRQChr10g0283551
- HanXRQChr10g0284241
- HanXRQChr10g0289261
- HanXRQChr10g0318201
- HanXRQChr11g0326821
- HanXRQChr11g0345151
- HanXRQChr13g0404911
- HanXRQChr15g0474091
- HanXRQChr16g0528981
- HanXRQCPg0580031

Photosynthesis > photophosphorylation > photosystem I > assembly and maintenance > assembly factor (PYG7) (1):
- HanXRQChr02g0040151

Photosynthesis > photophosphorylation > photosystem I > assembly and maintenance > assembly factor (Y3IP1) (1):
HanXRQChr09g0257721

Photosynthesis > photophosphorylation > photosystem I > assembly and maintenance > assembly factor (PSA2) (1):
- HanXRQChr11g0344931

Photosynthesis > photophosphorylation > photosystem I > assembly and maintenance > assembly factor (PSA3) (1):
- HanXRQChr15g0474541
